Pathway: Arachidonic acid metabolism - Pediculus humanus corporis (human body louse)
KEGG pathway phu00590
Organism: Pediculus humanus corporis (human body louse) (Eukaryotes > Animals > Insects > other Insecta)
Projected from a reference pathway through KEGG orthologs, so not all of it need apply to this organism.
Class: Metabolism > Lipid metabolism

Reactions
  Phosphatidylcholine <=> Arachidonate. Phosphatidylcholine + H2O <=> 1-Acyl-sn-glycero-3-phosphocholine + Arachidonate (R01317, EC 3.1.1.4). Catalysed by secretory phospholipase A2: Phum_PHUM494830, Phum_PHUM448360, Phum_PHUM138380; phospholipase B1, membrane-associated: Phum_PHUM596330; calcium-independent phospholipase A2: Phum_PHUM565780.
  Arachidonate => Prostaglandin G2. Arachidonate + 2 Oxygen <=> Prostaglandin G2 (R01590, EC 1.14.99.1). Catalysed by prostaglandin-endoperoxide synthase 1: Phum_PHUM212290.
  Prostaglandin G2 => Prostaglandin H2. Prostaglandin H2 + Acceptor + H2O <=> Prostaglandin G2 + Reduced acceptor (R00073, EC 1.14.99.1). Catalysed by prostaglandin-endoperoxide synthase 1: Phum_PHUM212290.
  Prostaglandin F2alpha => 15-Keto-prostaglandin F2alpha. Prostaglandin F2alpha + NAD+ <=> 15-Keto-prostaglandin F2alpha + NADH + H+ (R02683, EC 1.1.1.141). Catalysed by 15-hydroxyprostaglandin dehydrogenase (NAD): Phum_PHUM042110, Phum_PHUM281640.
  Prostaglandin H2 <=> Prostaglandin E2 (R02265, EC 5.3.99.3). Catalysed by microsomal prostaglandin-E synthase 2: Phum_PHUM580720; cytosolic prostaglandin-E synthase: Phum_PHUM504110.
  Prostaglandin E2 => (5Z,13E)-11alpha-Hydroxy-9,15-dioxoprost-5,13-dienoate. Prostaglandin E2 + NAD+ <=> (5Z,13E)-11alpha-Hydroxy-9,15-dioxoprost-5,13-dienoate + NADH + H+ (R02580, EC 1.1.1.141). Catalysed by 15-hydroxyprostaglandin dehydrogenase (NAD): Phum_PHUM042110, Phum_PHUM281640.
  Prostaglandin H2 <=> Prostaglandin D2 (R02266, EC 5.3.99.2). Catalysed by prostaglandin-H2 D-isomerase / glutathione transferase: Phum_PHUM284560, Phum_PHUM284770, Phum_PHUM009630, Phum_PHUM284550.
  Leukotriene A4 => Leukotriene B4. Leukotriene A4 + H2O <=> Leukotriene B4 (R03057, EC 3.3.2.6). Catalysed by leukotriene-A4 hydrolase: Phum_PHUM380880.
  Leukotriene C4 => Leukotriene D4. Leukotriene C4 + H2O <=> Leukotriene D4 + L-Glutamate (R09875, EC 3.4.19.14). Catalysed by gamma-glutamyltranspeptidase / glutathione hydrolase / leukotriene-C4 hydrolase: Phum_PHUM274840.
